One subsystem of EMBL GEMs Fructobacillus ficulneus JCM 12225, a genome-scale metabolic model of Fructobacillus ficulneus JCM 12225: 5 reactions and 6 genes.
The model file names no subsystems; reactions are grouped by the subsystem or pathway that their identifiers have in BiGG, VMH, KEGG or MetaCyc, so a group may be only a fragment of its pathway.

- Acetate + ATP <=> Acetyl phosphate + ADP in the cytosol. Acetate kinase (EC 2.7.2.15), encoded by WP_061992975.1.
- Acetyl-CoA + Phosphate <=> Acetyl phosphate + CoA in the cytosol. Phosphotransacetylase (EC 2.3.1.8), encoded by WP_061993459.1.
- Acetol + H+ + NADPH => (S)-Propane-1,2-diol + NADP+ in the cytosol. Aldose reductase (acetol), no gene assigned.
- D-Lactate + NAD+ <=> H+ + NADH + Pyruvate in the cytosol. D-lactate dehydrogenase (EC 1.1.1.28), encoded by WP_061992746.1 or WP_061993153.1 or WP_061993154.1.
- H+ + H2O + 1.5 O2 + Phosphate + Pyruvate => Acetyl phosphate + CO2 + 2 Hydrogen peroxide in the cytosol. Pyruvate Oxidase (2), encoded by WP_061993689.1.

Genes: WP_061992975.1, WP_061992746.1, WP_061993153.1, WP_061993154.1, WP_061993689.1, WP_061993459.1

Subsystem: Pyruvate metabolism